Organism: Spirodela polyrhiza
Source: MapMan bin assignment (PLAZA 5.0)

Genes assigned to this bin (1):
- Spipo12G0003000

MapMan bin: Protein biosynthesis > ribosome biogenesis > large ribosomal subunit (LSU) > LSU processome > pre-60S ribosomal subunit nuclear export > NOC export complexes > component NOC1/SWA2
Identifier: 17.1.2.2.2.1.1
Parent bin: Protein biosynthesis > ribosome biogenesis > large ribosomal subunit (LSU) > LSU processome > pre-60S ribosomal subunit nuclear export > NOC export complexes
